Peptidoglycan biosynthesis - Enterobacter pasteurii
KEGG pathway ept00550
Organism: Enterobacter pasteurii (Prokaryotes > Bacteria > Enterobacteria > Enterobacter)
The steps and any description are KEGG's general ones. This genome's genes are matched to them by orthology.
Class: Metabolism > Glycan biosynthesis and metabolism

## Reactions
  UDP-N-acetyl-alpha-D-glucosamine => UDP-N-acetyl-3-(1-carboxyvinyl)-D-glucosamine. Phosphoenolpyruvate + UDP-N-acetyl-alpha-D-glucosamine <=> UDP-N-acetyl-3-(1-carboxyvinyl)-D-glucosamine + Orthophosphate (R00660, EC 2.5.1.7). Catalysed by UDP-N-acetylglucosamine 1-carboxyvinyltransferase: murA (HWQ17_16060).
  UDP-N-acetyl-3-(1-carboxyvinyl)-D-glucosamine => UDP-N-acetylmuramate. UDP-N-acetylmuramate + NAD+ <=> UDP-N-acetyl-3-(1-carboxyvinyl)-D-glucosamine + NADH + H+ (R03191, EC 1.3.1.98). Catalysed by UDP-N-acetylmuramate dehydrogenase: murB (HWQ17_14405).
  UDP-N-acetylmuramate => UDP-N-acetylmuramoyl-L-alanine. ATP + UDP-N-acetylmuramate + L-Alanine <=> ADP + Orthophosphate + UDP-N-acetylmuramoyl-L-alanine (R03193, EC 6.3.2.8). Catalysed by UDP-N-acetylmuramate--alanine ligase: murC (HWQ17_08895).
  UDP-N-acetylmuramoyl-L-alanine => UDP-N-acetylmuramoyl-L-alanyl-D-glutamate. ATP + UDP-N-acetylmuramoyl-L-alanine + D-Glutamate <=> ADP + Orthophosphate + UDP-N-acetylmuramoyl-L-alanyl-D-glutamate (R02783, EC 6.3.2.9). Catalysed by UDP-N-acetylmuramoylalanine--D-glutamate ligase: murD (HWQ17_08910).
  UDP-N-acetylmuramoyl-L-alanyl-gamma-D-glutamyl-L-lysine + D-Alanyl-D-alanine => UDPMurNAc(oyl-L-Ala-D-gamma-Glu-L-Lys-D-Ala-D-Ala). ATP + UDP-N-acetylmuramoyl-L-alanyl-gamma-D-glutamyl-L-lysine + D-Alanyl-D-alanine <=> ADP + Orthophosphate + UDPMurNAc(oyl-L-Ala-D-gamma-Glu-L-Lys-D-Ala-D-Ala) (R04573, EC 6.3.2.10). Catalysed by UDP-N-acetylmuramoyl-tripeptide--D-alanyl-D-alanine ligase: murF (HWQ17_08920).
  UDPMurNAc(oyl-L-Ala-D-gamma-Glu-L-Lys-D-Ala-D-Ala) + di-trans,poly-cis-Undecaprenyl phosphate => MurAc(oyl-L-Ala-D-gamma-Glu-L-Lys-D-Ala-D-Ala)-diphospho-undecaprenol. UDPMurNAc(oyl-L-Ala-D-gamma-Glu-L-Lys-D-Ala-D-Ala) + di-trans,poly-cis-Undecaprenyl phosphate <=> UMP + MurAc(oyl-L-Ala-D-gamma-Glu-L-Lys-D-Ala-D-Ala)-diphospho-undecaprenol (R05629, EC 2.7.8.13). Catalysed by phospho-N-acetylmuramoyl-pentapeptide-transferase: mraY (HWQ17_08915).
  MurAc(oyl-L-Ala-D-gamma-Glu-L-Lys-D-Ala-D-Ala)-diphospho-undecaprenol => Undecaprenyl-diphospho-N-acetylmuramoyl-(N-acetylglucosamine)-L-alanyl-gamma-D-glutamyl-L-lysyl-D-alanyl-D-alanine. MurAc(oyl-L-Ala-D-gamma-Glu-L-Lys-D-Ala-D-Ala)-diphospho-undecaprenol + UDP-N-acetyl-alpha-D-glucosamine <=> Undecaprenyl-diphospho-N-acetylmuramoyl-(N-acetylglucosamine)-L-alanyl-gamma-D-glutamyl-L-lysyl-D-alanyl-D-alanine + UDP (R05662, EC 2.4.1.227). Catalysed by UDP-N-acetylglucosamine--N-acetylmuramyl-(pentapeptide) pyrophosphoryl-undecaprenol N-acetylglucosamine transferase: murG (HWQ17_08900).
  UDP-N-acetylmuramoyl-L-alanyl-D-glutamate => UDP-N-acetylmuramoyl-L-alanyl-gamma-D-glutamyl-meso-2,6-diaminopimelate. ATP + UDP-N-acetylmuramoyl-L-alanyl-D-glutamate + meso-2,6-Diaminoheptanedioate <=> ADP + Orthophosphate + UDP-N-acetylmuramoyl-L-alanyl-gamma-D-glutamyl-meso-2,6-diaminopimelate (R02788, EC 6.3.2.13). Catalysed by UDP-N-acetylmuramoyl-L-alanyl-D-glutamate--2,6-diaminopimelate ligase: murE (HWQ17_08925).
  UDP-N-acetylmuramoyl-L-alanyl-gamma-D-glutamyl-meso-2,6-diaminopimelate + D-Alanyl-D-alanine => UDP-N-acetylmuramoyl-L-alanyl-D-glutamyl-6-carboxy-L-lysyl-D-alanyl-D-alanine. ATP + UDP-N-acetylmuramoyl-L-alanyl-gamma-D-glutamyl-meso-2,6-diaminopimelate + D-Alanyl-D-alanine <=> ADP + Orthophosphate + UDP-N-acetylmuramoyl-L-alanyl-D-glutamyl-6-carboxy-L-lysyl-D-alanyl-D-alanine (R04617, EC 6.3.2.10). Catalysed by UDP-N-acetylmuramoyl-tripeptide--D-alanyl-D-alanine ligase: murF.
  UDP-N-acetylmuramoyl-L-alanyl-D-glutamyl-6-carboxy-L-lysyl-D-alanyl-D-alanine + di-trans,poly-cis-Undecaprenyl phosphate => Undecaprenyl-diphospho-N-acetylmuramoyl-L-alanyl-D-glutamyl-meso-2,6-diaminopimeloyl-D-alanyl-D-alanine. UDP-N-acetylmuramoyl-L-alanyl-D-glutamyl-6-carboxy-L-lysyl-D-alanyl-D-alanine + di-trans,poly-cis-Undecaprenyl phosphate <=> UMP + Undecaprenyl-diphospho-N-acetylmuramoyl-L-alanyl-D-glutamyl-meso-2,6-diaminopimeloyl-D-alanyl-D-alanine (R05630, EC 2.7.8.13). Catalysed by phospho-N-acetylmuramoyl-pentapeptide-transferase: mraY.
  Undecaprenyl-diphospho-N-acetylmuramoyl-L-alanyl-D-glutamyl-meso-2,6-diaminopimeloyl-D-alanyl-D-alanine => Undecaprenyl-diphospho-N-acetylmuramoyl-(N-acetylglucosamine)-L-alanyl-D-glutamyl-meso-2,6-diaminopimeloyl-D-alanyl-D-alanine. Undecaprenyl-diphospho-N-acetylmuramoyl-L-alanyl-D-glutamyl-meso-2,6-diaminopimeloyl-D-alanyl-D-alanine + UDP-N-acetyl-alpha-D-glucosamine <=> Undecaprenyl-diphospho-N-acetylmuramoyl-(N-acetylglucosamine)-L-alanyl-D-glutamyl-meso-2,6-diaminopimeloyl-D-alanyl-D-alanine + UDP (R05032, EC 2.4.1.227). Catalysed by UDP-N-acetylglucosamine--N-acetylmuramyl-(pentapeptide) pyrophosphoryl-undecaprenol N-acetylglucosamine transferase: murG.
  UDP-N-acetyl-3-(1-carboxyvinyl)-D-glucosamine => UDP-N-acetylmuramate. UDP-N-acetylmuramate + NADP+ <=> UDP-N-acetyl-3-(1-carboxyvinyl)-D-glucosamine + NADPH + H+ (R03192, EC 1.3.1.98). Catalysed by UDP-N-acetylmuramate dehydrogenase: murB.
  D-Alanine <=> D-Alanyl-D-alanine. ATP + 2 D-Alanine <=> ADP + Orthophosphate + D-Alanyl-D-alanine (R01150, EC 6.3.2.4). Catalysed by D-alanine-D-alanine ligase: ddlA (HWQ17_07890), HWQ17_08890.
  trans,trans-Farnesyl diphosphate => di-trans,poly-cis-Undecaprenyl diphosphate. trans,trans-Farnesyl diphosphate + 8 Isopentenyl diphosphate <=> di-trans,poly-cis-Undecaprenyl diphosphate + 8 Diphosphate (R06447, EC 2.5.1.31). Catalysed by undecaprenyl diphosphate synthase: ispU (HWQ17_08490).
  di-trans,poly-cis-Undecaprenyl diphosphate => di-trans,poly-cis-Undecaprenyl phosphate. di-trans,poly-cis-Undecaprenyl diphosphate + H2O <=> di-trans,poly-cis-Undecaprenyl phosphate + Orthophosphate (R05627, EC 3.6.1.27). Catalysed by undecaprenyl-diphosphatase: bacA (HWQ17_16860); undecaprenyl-diphosphatase: ybjG (HWQ17_05550).

## Other genes on the map
  mtgA (HWQ17_15970): monofunctional biosynthetic peptidoglycan transglycosylase [K03814; EC 2.4.99.28]
  mrcA (HWQ17_15055): peptidoglycan glycosyltransferase/peptidoglycan DD-transpeptidase MrcA [K05366; EC 2.4.99.28, 3.4.16.4]
  mrcB (HWQ17_08605): bifunctional glycosyl transferase/transpeptidase [K05365; EC 2.4.99.28, 3.4.16.4]
  pbpC (HWQ17_19470): peptidoglycan glycosyltransferase PbpC [K05367; EC 2.4.99.28]
  ftsW (HWQ17_08905): cell division protein FtsW [K03588; EC 2.4.99.28]
  mrdB (HWQ17_06565): peptidoglycan glycosyltransferase MrdB [K05837; EC 2.4.99.28]
  mrdA (HWQ17_06560): peptidoglycan DD-transpeptidase MrdA [K05515; EC 3.4.16.4]
  HWQ17_08930: peptidoglycan glycosyltransferase FtsI [K03587; EC 3.4.16.4]
  ftsI (HWQ17_22440): peptidoglycan glycosyltransferase FtsI [K03587; EC 3.4.16.4]
  dacC (HWQ17_05560): serine-type D-Ala-D-Ala carboxypeptidase [K07258; EC 3.4.16.4]
  dacA (HWQ17_06575): D-alanyl-D-alanine carboxypeptidase DacA [K07258; EC 3.4.16.4]
  dacD (HWQ17_21440): serine-type D-Ala-D-Ala carboxypeptidase DacD [K07258; EC 3.4.16.4]
  dacB (HWQ17_16105): serine-type D-Ala-D-Ala carboxypeptidase [K07259; EC 3.4.16.4, 3.4.21.-]
